Pathways in cancer - Cercocebus atys (sooty mangabey) (part 1 of 2)
KEGG pathway caty05200
Organism: Cercocebus atys (sooty mangabey) (Eukaryotes > Animals > Mammals > Primates)
Projected from a reference pathway through KEGG orthologs, so not all of it need apply to this organism.
Class: Human Diseases > Cancer: overview

[Interactions and regulation (reference wiring, genes placed by orthology)]
* Testosterone activates AR.
* Dihydrotestosterone activates AR.
* The complex of AR + HSP90AB1/HSP90AA1/HSP90B1 activates AR.
* Progesterone/Flutamide/Estradiol-17beta activates AR.
* Cholesterol binds SHH.
* SHH inhibits PTCH1.
* PTCH1 inhibits SMO.
* SMO activates SUFU.
* SUFU has lost its interaction with GLI1/GLI2/GLI3.
* GLI1/GLI2/GLI3 induces expression of BMP2/BMP4, GLI1, WNT1 group (WNT1, WNT2B, WNT2, WNT3, WNT3A, WNT4, WNT5B, WNT5A, WNT6, WNT7A, WNT7B, WNT8B, WNT8A, WNT9B, WNT9A, WNT10A, WNT11, WNT16), HHIP and PTCH1/PTCH2.
* JAG1/JAG2 activates NOTCH1 group (NOTCH1, NOTCH2, NOTCH3, NOTCH4).
* NOTCH1 group induces expression of ERBB2, HES1/HES5, HEY1/HEYL/HEY2 and FLT4.
* DLL4/DLL3/DLL1 activates NOTCH1 group.
* Fumarate inhibits EGLN1/EGLN3/EGLN2.
* EGLN1/EGLN3/EGLN2 has lost its interaction with HIF1A/EPAS1.
* HIF1A/EPAS1 induces expression of SLC2A1, VEGFA group (VEGFA, VEGFB, PGF, VEGFD, VEGFC), PDGFB, TGFB1/TGFB2/TGFB3 and TGFA.
* HIF1A/EPAS1 binds ARNT/ARNT2 and CREBBP/EP300.
* The complex of ELOB + ELOC/105584562 [ELOC]/105596337 [ELOC] + VHL + CUL2 + RBX1 has lost its interaction with HIF1A/EPAS1.
* Acrolein inhibits KEAP1.
* KEAP1 inhibits NFE2L2.
* NFE2L2 induces expression of HMOX1, NQO1, MGST2 group (MGST2, GSTO1, GSTO2, MGST1, GSTA4, GSTA5, GSTA1, GSTM4, GSTM2, GSTM3, MGST3, GSTT2B, GSTP1, 105590387 [GST], 105590401 [GST], 105593719 [GST], 105594347 [GST], 105594404 [GST], 105594405 [GST], 105599377 [GST], 105599415 [GST]) and TXNRD3/TXNRD2/105573282 [TXNRD].
* 4-Hydroxynonenal inhibits KEAP1.
* Superoxide inhibits KEAP1.
* Hydrogen peroxide inhibits KEAP1.
* Hydroperoxyl radical inhibits KEAP1.
* Hydroxyl radical inhibits KEAP1.
* FASLG activates FAS.
* FAS activates FADD.
* FADD activates CASP8.
* CASP8 activates BID.
* BID acts indirectly on 105571593 [CYC] group (105571593 [CYC], 105588083 [CYC], 105589984 [CYC], 105590205 [CYC], 105595720 [CYC], 105597193 [CYC]).
* 105571593 [CYC] group activates CASP9.
* 105571593 [CYC] group binds APAF1.
* CASP9 activates CASP3/CASP7/105593734 [CASP3].
* TGFB1/TGFB2/TGFB3 activates the complex of TGFBR1 + TGFBR2.
* The complex of TGFBR1 + TGFBR2 has lost its interaction with SMAD2/SMAD3.
* SMAD2/SMAD3 binds SMAD4.
* CASP3/105593734 [CASP3] activates DCC.
* DCC has lost its interaction with the complex of CASP9 + APPL1.
* The complex of CASP9 + APPL1 has lost its interaction with CASP3/105593734 [CASP3].
* AR induces expression of KLK3.
* KIF7 binds SUFU.
* Nitric oxide inhibits KEAP1.
* BCL2L1 inhibits BAX and BAK1.
* BAK1 activates 105571593 [CYC] group.
* BAX activates 105571593 [CYC] group.
* BAD inhibits BCL2.
* BCL2 inhibits BAX.
* BBC3 inhibits BCL2.
* BCL2L11 inhibits BCL2.
* MECOM activates the complex of CTBP2/CTBP1 + HDAC2/HDAC1.
* WNT1 group activates the complex of FZD1 group (FZD1, FZD7, FZD2, FZD3, FZD4, FZD5, FZD8, FZD6, FZD10, FZD9) + LRP5/LRP6.
* The complex of FZD1 group + LRP5/LRP6 activates DVL1/DVL3/DVL2.
* DVL1/DVL3/DVL2 inhibits GSK3B.
* GSK3B has lost its interaction with CTNNB1.
* CTNNB1 activates TCF7 group (TCF7, TCF7L1, TCF7L2, LEF1).
* TCF7 group induces expression of BIRC5, MYC and CCND1.
* F2 activates F2R group (F2R, F2RL3, LPAR1, LPAR2, LPAR3, LPAR4, LPAR5, LPAR6, AGTR1) and CXCR4.
* AGT activates F2R group and CXCR4.
* FRAT1/FRAT2 binds DVL1/DVL3/DVL2.
* RUNX1/MECOM activates the complex of CTBP2/CTBP1 + HDAC2/HDAC1.
* Prostaglandin E2 activates PTGER1 group (PTGER1, PTGER2, PTGER3, PTGER4).
* CXCL12 activates CXCR4.
* 1-Acyl-sn-glycerol 3-phosphate activates F2R group and CXCR4.
* 105591311 [CDKN2A]/105591312 [CDKN2A] has lost its interaction with MDM2.
* MDM2 inhibits TP53.
* TP53 has lost its interaction with CDKN1A, GADD45G/GADD45B/GADD45A, BAK1, POLK, BAX and DDB2.
* CDKN1A inhibits the complex of CCND1/CCND2/CCND3 + CDK4/CDK6.
* The complex of CCND1/CCND2/CCND3 + CDK4/CDK6 phosphorylates RB1.
* RB1 dissociates from E2F1/E2F2/E2F3.
* COL4A6 group (COL4A6, COL4A2, COL4A1, COL4A4, COL4A3, COL4A5, LAMA1, LAMA2, LAMA3, LAMA5, LAMA4, LAMB1, LAMB2, LAMB3, LAMB4, LAMC1, LAMC2, LAMC3, FN1) activates the complex of ITGB1 + ITGA2 group (ITGA2, ITGA2B, ITGA3, ITGA6, ITGAV).
* The complex of ITGB1 + ITGA2 group activates PTK2.
* PTK2 activates PIK3CD group (PIK3CD, PIK3CB, PIK3CA, PIK3R2, PIK3R3, PIK3R1).
* PIK3CD group activates Phosphatidylinositol-3,4,5-trisphosphate.
* Phosphatidylinositol-3,4,5-trisphosphate activates AKT3/AKT1/AKT2.
* AKT3/AKT1/AKT2 inhibits GSK3B, CASP9, BAD, FOXO1, CDKN1B and CDKN1A by phosphorylation.
* AKT3/AKT1/AKT2 activates CHUK/IKBKB/IKBKG, MTOR and MDM2 by phosphorylation.
* CHUK/IKBKB/IKBKG phosphorylates NFKBIA.
* NFKBIA dissociates from NFKB1/NFKB2/RELA.
* NFKB1/NFKB2/RELA induces expression of PTGS2, NOS2, BCL2, BIRC3 group (BIRC3, BIRC2, XIAP, BIRC8, BIRC7), BCL2L1, TRAF1 group (TRAF1, TRAF2, TRAF3, TRAF4, TRAF5, TRAF6) and CCND1.
* MTOR activates RPS6KB2/RPS6KB1 by phosphorylation.
* BAD inhibits BCL2L1.
* F2 activates BDKRB1 group (BDKRB1, BDKRB2, EDNRA, EDNRB).
* BDKRB1 group activates GNAQ/GNA11.
* GNAQ/GNA11 activates PLCB2 group (PLCB2, PLCB3, PLCB4, PLCB1).
* PLCB2 group activates D-myo-Inositol 1,4,5-trisphosphate, Diacylglycerol and Calcium cation.
* Calcium cation activates RASGRP1 group (RASGRP1, RASGRP2, RASGRP3, RASGRP4).
* RASGRP1 group activates KRAS/HRAS/NRAS.
* KRAS/HRAS/NRAS activates ARAF/BRAF/RAF1, PIK3CD group, RASSF1 and RALGDS group (RALGDS, 105575634 [RALGDS], 105575857 [RALGDS], 105599414 [RALGDS]).
* ARAF/BRAF/RAF1 activates MAP2K1/MAP2K2 by phosphorylation.
* MAP2K1/MAP2K2 activates MAPK1/MAPK3 by phosphorylation.
* MAPK1/MAPK3 activates JUN, FOS, MYC, ETS1 and RPS6KA5 by phosphorylation.
* MYC induces expression of VEGFA group, CXCL8, MMP1/MMP2/MMP9, CCND1 and CDK4.
* FOS induces expression of VEGFA group, CXCL8, MMP1/MMP2/MMP9, CCND1 and CDK4.
* JUN induces expression of VEGFA group, CXCL8, MMP1/MMP2/MMP9, CCND1 and CDK4.
* RPS6KA5 induces expression of MYC.
* ETS1 induces expression of VEGFA group, MMP1/MMP2/MMP9, CXCL8, CCND1 and CDK4.
* RASSF1 has lost its interaction with STK4 and CCND1.
* RALGDS group activates RALA/RALB and RAC1 group (RAC1, RAC2, RAC3, RHOA).
* RAC1 group acts indirectly on MAPK10/MAPK9/MAPK8.
* RALA/RALB activates RALBP1 and PLD2/PLD1.
* PLD2/PLD1 activates Phosphatidate.
* RALBP1 inhibits CDC42 group (CDC42, RAC1, RAC2, RAC3, 105571986 [CDC42]).
* Diacylglycerol activates PRKCA/PRKCB/PRKCG and RASGRP1 group.
* KNG1 activates BDKRB1 group.
* EDN1 activates BDKRB1 group.
* BCR/ABL1 activates STAT5A/STAT5B and GRB2.
* BCR/ABL1 activates the complex of CRK/CRKL + CBL by phosphorylation.
* The complex of CRK/CRKL + CBL activates PIK3CD group.
* STAT5A/STAT5B induces expression of BCL2L1 and PIM1/PIM2.
* GRB2 activates SOS2/SOS1.
* SOS2/SOS1 activates KRAS/HRAS/NRAS.
* PTEN has lost its interaction with Phosphatidylinositol-3,4,5-trisphosphate.
* NKX3-1 has lost its interaction with AKT3/AKT1/AKT2.
* 105591311 [CDKN2A]/105591312 [CDKN2A] has lost its interaction with the complex of CCND1/CCND2/CCND3 + CDK4/CDK6.
* TERT activates DNA.
* The complex of MYC + MAX inhibits ZBTB17.
* The complex of MYC + MAX induces expression of CKS2/CKS1B.
* ZBTB17 induces expression of CDKN2B.
* CDKN2B inhibits the complex of CCND1/CCND2/CCND3 + CDK4/CDK6.
* CKS2/CKS1B activates the complex of SKP2 + SKP1/CUL1/RBX1.
* The complex of SKP2 + SKP1/CUL1/RBX1 inhibits CDKN1B.
* CDKN1B inhibits the complex of CDK2 + CCNE1/CCNE2.
* The complex of CDK2 + CCNE1/CCNE2 phosphorylates RB1.
* AGT activates BDKRB1 group.
* IL2 group (IL2, IL3, IL4, IL5, IL6, IL7, IL12A, IL12B, IL13, IL23A, EPO, IFNA8, IFNA2, IFNG, 105591326 [IFNA], 105591330 [IFNA], 105591332 [IFNA], 105591336 [IFNA], 105591337 [IFNA], 105591338 [IFNA]) activates IL2RA group (IL2RA, IL2RB, IL2RG, IL3RA, IL4R, CSF2RB, IL5RA, IL6R, IL6ST, IL7R, IL12RB1, IL12RB2, IL13RA1, IL15RA, IL23R, EPOR, IFNAR1, IFNAR2, IFNGR1, IFNGR2).
* IL2RA group activates JAK1/JAK2/JAK3.
* JAK1/JAK2/JAK3 activates STAT3, STAT1, STAT5A/STAT5B and STAT2/STAT4/STAT6 by phosphorylation.
* STAT3 induces expression of VEGFA group.
* STAT1 induces expression of VEGFA group.
* TGFA activates EGFR.
* EGFR activates PIK3CD group, JAK1/JAK2/JAK3 and PLCG1/PLCG2.
* PLCG1/PLCG2 activates Diacylglycerol and Calcium cation.
* PRKCA/PRKCB/PRKCG activates ARAF/BRAF/RAF1 and ELK1.
* PRKCA/PRKCB/PRKCG acts indirectly on KRAS/HRAS/NRAS.
* Calcium cation activates PRKCA/PRKCB/PRKCG and CALM2 group (CALM2, CALML6, CALM3, CALM1, CALML3, CALML5, CALML4, 105581752 [CALM]).
* CALM2 group activates CAMK2D group (CAMK2D, CAMK2A, CAMK2B, CAMK2G).
* CAMK2D group indirectly activates KRAS/HRAS/NRAS.
* PDGFA/PDGFB activates PDGFRA/PDGFRB.
* PDGFRA/PDGFRB activates PLCG1/PLCG2, GRB2 and PIK3CD group.
* IGF1/IGF2 activates IGF1R.
* IGF1R activates PLCG1/PLCG2, GRB2 and PIK3CD group.
* KITLG activates KIT.
* KIT activates PIK3CD group and GRB2.
* FLT3LG activates FLT3.
* FLT3 activates PIK3CD group and GRB2.
* EGF activates EGFR.
* ERBB2 activates PIK3CD group and JAK1/JAK2/JAK3.
* EML4/ALK activates JAK1/JAK2/JAK3 and PIK3CD group.
* EML4/ALK indirectly activates KRAS/HRAS/NRAS.
* RASSF5 binds RASSF1.
* HGF activates MET.
* MET activates GRB2.
* FGF1 group (FGF1, FGF2, FGF5, FGF3, FGF4, FGF17, FGF18, FGF8, FGF16, FGF10, FGF7, FGF22, FGF9, FGF20, FGF19, FGF21, FGF23) activates FGFR1 group (FGFR1, FGFR2, FGFR3, FGFR4).
* FGFR1 group activates GRB2.
* NTRK1 group (NTRK1, TPM3, TPR, TFG, 105581062 [TPM3]) acts indirectly on KRAS/HRAS/NRAS.
* RET/CCDC6/NCOA4 acts indirectly on KRAS/HRAS/NRAS.
* RASSF1 has lost its interaction with KRAS/HRAS/NRAS.
* DAPK1/DAPK3/DAPK2 has lost its interaction with MAPK1/MAPK3.
* PAX8/PPARG binds RXRA/RXRB/RXRG.
* Estradiol-17beta binds the complex of NCOA1/NCOA3 + FOS/JUN/SP1 + ESR1/ESR2.
* The complex of NCOA1/NCOA3 + FOS/JUN/SP1 + ESR1/ESR2 induces expression of CCND1, MYC and PPARD.
* ZBTB16/RARA induces expression of JUP and CCNA2/CCNA1.
* JUP induces expression of PPARD, MYC and CCND1.
* JUP binds TCF7 group.
* PML/RARA inhibits SPI1.
* PML/RARA induces expression of JUP and CCNA2/CCNA1.
* SPI1 has lost its interaction with CSF3R, CSF2RA and CSF1R.
* RUNX1/RUNX1T1 inhibits SPI1 and CEBPA.
* RUNX1/RUNX1T1 induces expression of JUP.
* RUNX1/RUNX1T1 has lost its interaction with CSF1R.
* CEBPA has lost its interaction with CSF3R, IL6, E2F1/E2F2/E2F3 and MYC.
* RUNX1 has lost its interaction with CSF1R.
* EML4/ALK activates PLCG1/PLCG2.
* Retinoate/9-cis-Retinoic acid has lost its interaction with the complex of RARB + RXRA/RXRB/RXRG.
* Estradiol-17beta binds ESR1/ESR2.

[Genes]
* WNT2B (105596373): protein Wnt-2b isoform X1 [K00182]
* WNT2 (105598480): protein Wnt-2 [K00182]
* WNT3 (105585713): proto-oncogene Wnt-3 [K00312]
* WNT3A (105597682): protein Wnt-3a [K00312]
* NQO1 (105580541): NAD(P)H dehydrogenase [quinone] 1 isoform X1 [K00355; EC 1.6.5.2]
* WNT4 (105595022): protein Wnt-4 isoform X1 [K00408]
* WNT5B (105582958): protein Wnt-5b isoform X1 [K00444]
* WNT5A (105585595): protein Wnt-5a isoform X1 [K00444]
* WNT6 (105587053): protein Wnt-6 [K00445]
* HMOX1 (105575783): heme oxygenase 1 [K00510; EC 1.14.14.18]
* WNT7A (105585815): protein Wnt-7a [K00572]
* WNT7B (105586922): protein Wnt-7b isoform X1 [K00572]
* WNT8B (105581836): protein Wnt-8b [K00714]
* WNT8A (105599827): protein Wnt-8a [K00714]
* MGST2 (105580794): microsomal glutathione S-transferase 2 isoform X1 [K00799; EC 2.5.1.18]
* GSTO1 (105581920): glutathione S-transferase omega-1 [K00799; EC 2.5.1.18]
* GSTO2 (105581921): glutathione S-transferase omega-2 [K00799; EC 2.5.1.18]
* MGST1 (105585095): microsomal glutathione S-transferase 1 [K00799; EC 2.5.1.18]
* GSTA4 (105590377): glutathione S-transferase A4 [K00799; EC 2.5.1.18]
* 105590387: glutathione S-transferase A3 [K00799; EC 2.5.1.18]
* GSTA5 (105590392): glutathione S-transferase A5 [K00799; EC 2.5.1.18]
* 105590401: glutathione S-transferase A1-like [K00799; EC 2.5.1.18]
* GSTA1 (105590413): glutathione S-transferase A1 [K00799; EC 2.5.1.18]
* 105593719: glutathione S-transferase A2-like [K00799; EC 2.5.1.18]
* GSTM4 (105594346): glutathione S-transferase Mu 4 isoform X1 [K00799; EC 2.5.1.18]
* 105594347: glutathione S-transferase Mu 1 [K00799; EC 2.5.1.18]
* GSTM2 (105594349): glutathione S-transferase Mu 2 isoform X1 [K00799; EC 2.5.1.18]
* GSTM3 (105594350): glutathione S-transferase Mu 3 isoform X1 [K00799; EC 2.5.1.18]
* 105594404: glutathione S-transferase Mu 5-like [K00799; EC 2.5.1.18]
* 105594405: uncharacterized protein LOC105594405 [K00799; EC 2.5.1.18]
* MGST3 (105598278): microsomal glutathione S-transferase 3 isoform X1 [K00799; EC 2.5.1.18]
* 105599377: glutathione S-transferase theta-1 isoform X1 [K00799; EC 2.5.1.18]
* GSTT2B (105599379): glutathione S-transferase theta-2B [K00799; EC 2.5.1.18]
* 105599415: glutathione S-transferase theta-4 [K00799; EC 2.5.1.18]
* PIK3CD (105580892): phosphatidylinositol 4,5-bisphosphate 3-kinase catalytic subunit delta isoform isoform X1 [K00922; EC 2.7.1.153]
* PIK3CB (105586383): phosphatidylinositol 4,5-bisphosphate 3-kinase catalytic subunit beta isoform isoform X1 [K00922; EC 2.7.1.153]
* PIK3CA (105597716): LOW QUALITY PROTEIN: phosphatidylinositol 4,5-bisphosphate 3-kinase catalytic subunit alpha isoform [K00922; EC 2.7.1.153]
* WNT9B (105585688): protein Wnt-9b isoform X1 [K01064]
* WNT9A (105597681): protein Wnt-9a [K01064]
* PTEN (105587171): phosphatidylinositol 3,4,5-trisphosphate 3-phosphatase and dual-specificity protein phosphatase PTEN isoform X1 [K01110; EC 3.1.3.16, 3.1.3.48, 3.1.3.67]
* PLD2 (105583465): phospholipase D2 isoform X1 [K01115; EC 3.1.4.4]
* PLD1 (105586073): phospholipase D1 isoform X1 [K01115; EC 3.1.4.4]
* PLCG1 (105588401): 1-phosphatidylinositol 4,5-bisphosphate phosphodiesterase gamma-1 isoform X1 [K01116; EC 3.1.4.11]
* F2 (105592805): prothrombin isoform X1 [K01313; EC 3.4.21.5]
* KLK3 (105595343): prostate-specific antigen isoform X1 [K01351; EC 3.4.21.77]
* WNT10A (105587052): protein Wnt-10a [K01357]
* WNT11 (105578717): protein Wnt-11 [K01384]
* MMP1 (105588779): interstitial collagenase [K01388; EC 3.4.24.7]
* MMP2 (105588567): 72 kDa type IV collagenase [K01398; EC 3.4.24.24]
* MMP9 (105588504): matrix metalloproteinase-9 [K01403; EC 3.4.24.35]
* WNT16 (105598493): protein Wnt-16 [K01558]
* FH (105574927): fumarate hydratase, mitochondrial [K01679; EC 4.2.1.2]
* APAF1 (105573341): apoptotic protease-activating factor 1 isoform X1 [K02084]
* APC (105590693): adenomatous polyposis coli protein isoform X1 [K02085]
* APC2 (105591719): adenomatous polyposis coli protein 2 isoform X1 [K02085]
* CDK4 (105587240): cyclin-dependent kinase 4 isoform X1 [K02089; EC 2.7.11.22]
* CDK6 (105573059): cyclin-dependent kinase 6 isoform X1 [K02091; EC 2.7.11.22]
* CTNNB1 (105573861): catenin beta-1 isoform X1 [K02105]
* AXIN1 (105574573): axin-1 isoform X1 [K02157]
* BAD (105577493): bcl2-associated agonist of cell death [K02158]
* BAX (105595265): apoptosis regulator BAX isoform X1 [K02159]
* BCL2 (105590006): apoptosis regulator Bcl-2 isoform X1 [K02161]
* 105581752: calmodulin [K02183]
* CALM2 (105590605): calmodulin [K02183]
* CALML6 (105594435): calmodulin-like protein 6 isoform X1 [K02183]
* CALM3 (105595186): calmodulin isoform X1 [K02183]
* CALM1 (105596563): calmodulin [K02183]
* CALML3 (105597438): calmodulin-like protein 3 [K02183]
* CALML5 (105597439): calmodulin-like protein 5 [K02183]
* CALML4 (105600970): LOW QUALITY PROTEIN: calmodulin-like protein 4 [K02183]
* 105593734: LOW QUALITY PROTEIN: caspase-3-like [K02187; EC 3.4.22.56]
* CASP3 (105597738): caspase-3 [K02187; EC 3.4.22.56]
* CDK2 (105587320): cyclin-dependent kinase 2 isoform X1 [K02206; EC 2.7.11.22]
* CKS2 (105584278): cyclin-dependent kinase regulatory subunit CKS1 [K02219]
* CKS1B (105593507): cyclin-dependent kinase regulatory subunit CKS1 [K02219]
* FZD2 (105585328): frizzled-2 [K02235]
* FZD3 (105579158): frizzled-3 isoform X1 [K02329]
* DVL1 (105572428): segment polarity protein dishevelled homolog DVL-1 isoform X1 [K02353]
* DVL3 (105573979): segment polarity protein dishevelled homolog DVL-3 isoform X1 [K02353]
* DVL2 (105582670): segment polarity protein dishevelled homolog DVL-2 isoform X1 [K02353]
* FZD4 (105592956): frizzled-4 [K02354]
* FADD (105577297): FAS-associated death domain protein [K02373]
* FZD5 (105580107): frizzled-5 [K02375]
* FZD8 (105597016): frizzled-8 [K02375]
* FZD6 (105586564): frizzled-6 isoform X1 [K02376]
* FZD1 (105573552): frizzled-1 [K02432]
* FZD7 (105580045): frizzled-7 [K02432]
* NFKB1 (105571369): nuclear factor NF-kappa-B p105 subunit isoform X1 [K02580]
* NOTCH1 (105580660): Notch 1 [K02599]
* TCF7 (105599768): LOW QUALITY PROTEIN: transcription factor 7 [K02620]
* PIK3R2 (105571321): phosphatidylinositol 3-kinase regulatory subunit beta [K02649]
* PIK3R3 (105594576): phosphatidylinositol 3-kinase regulatory subunit gamma isoform X1 [K02649]
* PIK3R1 (105599262): phosphatidylinositol 3-kinase regulatory subunit alpha isoform X1 [K02649]
* PRKCA (105599331): protein kinase C alpha type isoform X1 [K02677; EC 2.7.11.13]
* ETS1 (105582631): protein C-ets-1 isoform X1 [K02678]
* HRAS (105577198): GTPase HRas isoform X1 [K02833]
* FZD10 (105591051): frizzled-10 [K02842]
* FZD9 (105593364): frizzled-9 [K02842]
* LRP5 (105577325): low-density lipoprotein receptor-related protein 5 isoform X1 [K03068]
* LRP6 (105585153): low-density lipoprotein receptor-related protein 6 isoform X1 [K03068]
* FRAT1 (105581785): proto-oncogene FRAT1 [K03069]
* GSK3B (105589738): glycogen synthase kinase-3 beta isoform X1 [K03083; EC 2.7.11.26]
* SKP1 (105599767): S-phase kinase-associated protein 1 [K03094]
* FRAT2 (105581786): GSK-3-binding protein FRAT2 [K03096]
* SOS2 (105586728): son of sevenless homolog 2 [K03099]
* SOS1 (105597205): son of sevenless homolog 1 isoform X1 [K03099]
* TRAF1 (105600240): TNF receptor-associated factor 1 isoform X1 [K03172]
* TRAF2 (105580591): TNF receptor-associated factor 2 isoform X1 [K03173; EC 2.3.2.27]
* TRAF3 (105596732): TNF receptor-associated factor 3 isoform X1 [K03174]
* TRAF6 (105586809): TNF receptor-associated factor 6 [K03175; EC 2.3.2.27]
* NTRK1 (105594539): high affinity nerve growth factor receptor isoform X1 [K03176; EC 2.7.10.1]
* WNT1 (105580466): proto-oncogene Wnt-1 [K03209]
* CUL1 (105584691): cullin-1 isoform X1 [K03347]
* POLK (105599284): DNA polymerase kappa [K03511; EC 2.7.7.7]
* RBX1 (105572541): E3 ubiquitin-protein ligase RBX1 isoform X1 [K03868; EC 2.3.2.32]
* CUL2 (105597003): cullin-2 isoform X1 [K03870]
* VHL (105585775): von Hippel-Lindau disease tumor suppressor isoform X1 [K03871]
* 105584562: transcription elongation factor B polypeptide 1 [K03872]
* ELOC (105585276): transcription elongation factor B polypeptide 1 isoform X1 [K03872]
* 105596337: transcription elongation factor B polypeptide 1-like [K03872]
* ELOB (105572043): transcription elongation factor B polypeptide 2 isoform X1 [K03873]
* SKP2 (105583426): S-phase kinase-associated protein 2 isoform X1 [K03875]
* KNG1 (105575221): kininogen-1 isoform X1 [K03898]
* F2R (105599189): proteinase-activated receptor 1 [K03914]
* BDKRB1 (105596657): B1 bradykinin receptor [K03915]
* BDKRB2 (105596655): B2 bradykinin receptor [K03916]
* HSP90AB1 (105591024): heat shock protein HSP 90-beta [K04079]
* HSP90AA1 (105596717): heat shock protein HSP 90-alpha [K04079]
* AGTR1 (105587504): type-1 angiotensin II receptor isoform X1 [K04166]
* CXCR4 (105590357): C-X-C chemokine receptor type 4 [K04189]
* EDNRA (105580737): endothelin-1 receptor isoform X1 [K04197]
* EDNRB (105597934): LOW QUALITY PROTEIN: endothelin B receptor [K04198]
* F2RL3 (105601651): proteinase-activated receptor 4 isoform X1 [K04236]
* PTGER1 (105601588): prostaglandin E2 receptor EP1 subtype isoform X1 [K04258]
* PTGER2 (105586619): prostaglandin E2 receptor EP2 subtype [K04259]
* PTGER3 (105595869): prostaglandin E2 receptor EP3 subtype isoform X1 [K04260]
* PTGER4 (105583462): prostaglandin E2 receptor EP4 subtype [K04261]
* LPAR6 (105587763): lysophosphatidic acid receptor 6 [K04273]
* LPAR4 (105596153): lysophosphatidic acid receptor 4 [K04275]
* LPAR1 (105595544): lysophosphatidic acid receptor 1 isoform X1 [K04289]
* LPAR2 (105601742): lysophosphatidic acid receptor 2 [K04291]
* LPAR3 (105593574): lysophosphatidic acid receptor 3 [K04294]
* PRKACG (105584148): cAMP-dependent protein kinase catalytic subunit gamma [K04345; EC 2.7.11.11]
* PRKACB (105593561): cAMP-dependent protein kinase catalytic subunit beta isoform X1 [K04345; EC 2.7.11.11]
* PRKACA (105601580): cAMP-dependent protein kinase catalytic subunit alpha [K04345; EC 2.7.11.11]
* GNA12 (105571739): guanine nucleotide-binding protein subunit alpha-12 isoform X1 [K04346]
* GNG12 (105595886): guanine nucleotide-binding protein G(I)/G(S)/G(O) subunit gamma-12 [K04347]
* 105601524: guanine nucleotide-binding protein G(I)/G(S)/G(O) subunit gamma-12 [K04347]
* RASGRP1 (105574148): RAS guanyl-releasing protein 1 isoform X1 [K04350]
* EGF (105571434): pro-epidermal growth factor isoform X1 [K04357]
* FGF5 (105576825): fibroblast growth factor 5 isoform X1 [K04358]
* FGF3 (105577303): fibroblast growth factor 3 [K04358]
* FGF4 (105577304): fibroblast growth factor 4 [K04358]
* FGF17 (105579245): fibroblast growth factor 17 isoform X1 [K04358]
* FGF18 (105581649): fibroblast growth factor 18 isoform X1 [K04358]
* FGF8 (105581863): fibroblast growth factor 8 isoform X1 [K04358]
* FGF16 (105581939): fibroblast growth factor 16 [K04358]
* FGF10 (105583515): fibroblast growth factor 10 [K04358]
* FGF7 (105588213): fibroblast growth factor 7 [K04358]
* FGF22 (105591678): fibroblast growth factor 22 isoform X1 [K04358]
* FGF9 (105591918): fibroblast growth factor 9 [K04358]
* FGF20 (105601381): fibroblast growth factor 20 [K04358]
* PDGFA (105571784): platelet-derived growth factor subunit A isoform X1 [K04359]
* EGFR (105588269): epidermal growth factor receptor isoform X1 [K04361; EC 2.7.10.1]
* FGFR1 (105590801): fibroblast growth factor receptor 1 isoform X1 [K04362; EC 2.7.10.1]
* PDGFRA (105592013): LOW QUALITY PROTEIN: platelet-derived growth factor receptor alpha [K04363; EC 2.7.10.1]
* GRB2 (105577731): growth factor receptor-bound protein 2 [K04364]
* BRAF (105589671): serine/threonine-protein kinase B-raf isoform X1 [K04365; EC 2.7.11.1]
* RAF1 (105585803): RAF proto-oncogene serine/threonine-protein kinase isoform X1 [K04366; EC 2.7.11.1]
* MAP2K1 (105601165): dual specificity mitogen-activated protein kinase kinase 1 [K04368; EC 2.7.12.2]
* MAP2K2 (105591800): dual specificity mitogen-activated protein kinase kinase 2 isoform X1 [K04369; EC 2.7.12.2]
* MAPK1 (105598233): mitogen-activated protein kinase 1 [K04371; EC 2.7.11.24]
* MAPK3 (105598850): mitogen-activated protein kinase 3 [K04371; EC 2.7.11.24]
* ELK1 (105590499): ETS domain-containing protein Elk-1 [K04375]
* MYC (105588384): myc proto-oncogene protein [K04377]
* FOS (105590868): proto-oncogene c-Fos [K04379]
* AXIN2 (105573034): axin-2 isoform X1 [K04385]
* TGFBR2 (105578253): TGF-beta receptor type-2 isoform X1 [K04388; EC 2.7.11.30]
* FASLG (105597557): tumor necrosis factor ligand superfamily member 6 [K04389]
* FAS (105587157): tumor necrosis factor receptor superfamily member 6 [K04390]
* RAC1 (105584356): ras-related C3 botulinum toxin substrate 1 isoform X1 [K04392]
* 105571986: cell division control protein 42 [K04393]
* CDC42 (105595026): cell division control protein 42 homolog isoform X1 [K04393]
* CASP7 (105577913): caspase-7 isoform X1 [K04397; EC 3.4.22.60]
* CASP8 (105580035): caspase-8 [K04398; EC 3.4.22.61]
* CASP9 (105599419): caspase-9 isoform X1 [K04399; EC 3.4.22.62]
* GADD45G (105584287): growth arrest and DNA damage-inducible protein GADD45 gamma [K04402]
* GADD45B (105591754): growth arrest and DNA damage-inducible protein GADD45 beta [K04402]
* GADD45A (105595891): growth arrest and DNA damage-inducible protein GADD45 alpha [K04402]
* STK4 (105588450): serine/threonine-protein kinase 4 isoform X1 [K04411]
* CRK (105584307): adapter molecule crk isoform X1 [K04438]
* CRKL (105598246): crk-like protein [K04438]
* MAPK10 (105576775): mitogen-activated protein kinase 10 isoform X1 [K04440; EC 2.7.11.24]
* MAPK9 (105590417): mitogen-activated protein kinase 9 isoform X1 [K04440; EC 2.7.11.24]
* MAPK8 (105591436): mitogen-activated protein kinase 8 isoform X1 [K04440; EC 2.7.11.24]
* RPS6KA5 (105596570): ribosomal protein S6 kinase alpha-5 isoform X1 [K04445; EC 2.7.11.1]
* JAK2 (105584100): tyrosine-protein kinase JAK2 isoform X1 [K04447; EC 2.7.10.2]
* JUN (105595973): transcription factor AP-1 [K04448]
* TP53 (105582225): cellular tumor antigen p53 isoform X1 [K04451]
* MAX (105582838): protein max isoform X1 [K04453]
